# Novobiocin biosynthesis - Pseudodesulfovibrio cashew
KEGG pathway psel00401
Organism: Pseudodesulfovibrio cashew (Prokaryotes > Bacteria > Thermodesulfobacteriota > Pseudodesulfovibrio)
Genes are placed on KEGG's reference pathway by orthology. The organism may not use every step.
Class: Metabolism > Biosynthesis of other secondary metabolites

Reactions
L-Tyrosine <=> 3-(4-Hydroxyphenyl)pyruvate. L-Tyrosine + 2-Oxoglutarate <=> 3-(4-Hydroxyphenyl)pyruvate + L-Glutamate (R00734, EC 2.6.1.1, 2.6.1.9). Catalysed by aspartate aminotransferase: GM415_06745; histidinol-phosphate aminotransferase: hisC (GM415_07140), GM415_17615; aspartate aminotransferase: GM415_10565.
Prephenate => 3-(4-Hydroxyphenyl)pyruvate. Prephenate + NAD+ <=> 3-(4-Hydroxyphenyl)pyruvate + CO2 + NADH + H+ (R01728, EC 1.3.1.12). Catalysed by chorismate mutase / prephenate dehydrogenase: GM415_01315.
